Pathway: Tryptophan metabolism - Serinicoccus hydrothermalis
KEGG pathway serj00380
Organism: Serinicoccus hydrothermalis (Prokaryotes > Bacteria > Actinomycetota > Serinicoccus)
Derived from the reference map by orthology, which does not show that the pathway is active here.
Class: Metabolism > Amino acid metabolism

Reactions:
L-Tryptophan => L-Formylkynurenine. L-Tryptophan + Oxygen <=> L-Formylkynurenine (R00678, EC 1.13.11.11). Catalysed by tryptophan 2,3-dioxygenase: SGUI_1024.
3-Hydroxy-L-kynurenine => 3-Hydroxyanthranilate. 3-Hydroxy-L-kynurenine + H2O <=> 3-Hydroxyanthranilate + L-Alanine (R02668, EC 3.7.1.3). Catalysed by kynureninase: SGUI_1023.
3-Hydroxyanthranilate => Cinnavalininate. 2 3-Hydroxyanthranilate + 4 Oxygen <=> Cinnavalininate + 2 Superoxide + 2 Hydrogen peroxide + 2 H+ (R02670, EC 1.11.1.6). Catalysed by catalase: SGUI_0143, SGUI_2007.
Indole-3-acetaldehyde => Indole-3-acetate. Indole-3-acetaldehyde + NAD+ + H2O <=> Indole-3-acetate + NADH + H+ (R02678, EC 1.2.1.3). Catalysed by aldehyde dehydrogenase (NAD+): SGUI_0786, SGUI_1271.
(Indol-3-yl)acetamide => Indole-3-acetate. (Indol-3-yl)acetamide + H2O <=> Indole-3-acetate + Ammonia (R03096, EC 3.5.1.4). Catalysed by amidase: SGUI_1087.
L-Formylkynurenine => Formylanthranilate. L-Formylkynurenine + H2O <=> Formylanthranilate + L-Alanine (R03936, EC 3.7.1.3). Catalysed by kynureninase: SGUI_1023.
L-Kynurenine => Anthranilate. L-Kynurenine + H2O <=> Anthranilate + L-Alanine (R00987, EC 3.7.1.3). Catalysed by kynureninase: SGUI_1023.
2-Oxoadipate => Glutaryl-CoA. 2-Oxoadipate + CoA + NAD+ <=> Glutaryl-CoA + CO2 + NADH + H+ (R01933, EC 1.2.1.-). Catalysed by dihydrolipoyl dehydrogenase: SGUI_2549.
Glutaryl-CoA => Crotonoyl-CoA. Glutaryl-CoA + Electron-transferring flavoprotein <=> Crotonoyl-CoA + Reduced electron-transferring flavoprotein + CO2 (R02488, EC 1.3.8.6). Catalysed by glutaryl-CoA dehydrogenase: SGUI_0749, SGUI_2170.
Crotonoyl-CoA => (S)-3-Hydroxybutanoyl-CoA. (S)-3-Hydroxybutanoyl-CoA <=> Crotonoyl-CoA + H2O (R03026, EC 4.2.1.17). Catalysed by enoyl-CoA hydratase: SGUI_1218; 3-hydroxyacyl-CoA dehydrogenase / enoyl-CoA hydratase / 3-hydroxybutyryl-CoA epimerase: SGUI_0783.
(S)-3-Hydroxybutanoyl-CoA => Acetoacetyl-CoA. (S)-3-Hydroxybutanoyl-CoA + NAD+ <=> Acetoacetyl-CoA + NADH + H+ (R01975, EC 1.1.1.35). Catalysed by 3-hydroxyacyl-CoA dehydrogenase / enoyl-CoA hydratase / 3-hydroxybutyryl-CoA epimerase: SGUI_0783.
Acetoacetyl-CoA => Acetyl-CoA. 2 Acetyl-CoA <=> CoA + Acetoacetyl-CoA (R00238, EC 2.3.1.9). Catalysed by acetyl-CoA C-acetyltransferase: SGUI_0346, SGUI_0784, SGUI_1232, SGUI_1322, SGUI_2851.
5-Hydroxyindoleacetaldehyde => 5-Hydroxyindoleacetate. 5-Hydroxyindoleacetaldehyde + NAD+ + H2O <=> 5-Hydroxyindoleacetate + H+ + NADH (R04903, EC 1.2.1.3). Catalysed by aldehyde dehydrogenase (NAD+): SGUI_0786, SGUI_1271.
